N-acetylmuramate degradation in Hymenobacter coccineus

Class: Amino-sugar metabolism. Proteins placed by automatic annotation (unreviewed entries).

Member: N-acetylmuramic acid 6-phosphate etherase (EC 4.2.1.126). Genes: murQ (BEN49_00060, A0A1G1TIN1)
  N-acetyl-D-muramate 6-phosphate + H2O = N-acetyl-D-glucosamine 6-phosphate + (R)-lactate [RHEA:26410]
